Pathway: Cutin, suberine and wax biosynthesis - Mycobacterium shottsii
KEGG pathway msho00073
Organism: Mycobacterium shottsii (Prokaryotes > Bacteria > Actinomycetota > Mycobacterium)
Derived from the reference map by orthology, which does not show that the pathway is active here.
Class: Metabolism > Lipid metabolism

Reactions
  Long-chain acyl-CoA + Primary alcohol => Wax ester. Long-chain acyl-CoA + Long-chain alcohol <=> CoA + Wax ester (R13459, EC 2.3.1.75). Catalysed by wax synthase / diacylglycerol O-acyltransferase: MSHO_04090, MSHO_09670, MSHO_09680, MSHO_09760, MSHO_18520, tgs2 (MSHO_19370), tgs1 (MSHO_22050), MSHO_29920, MSHO_30850, MSHO_34730, MSHO_39360, MSHO_47050, MSHO_47410, MSHO_47420, MSHO_48100, MSHO_48120, MSHO_48470, MSHO_50890, MSHO_54190, tgs3 (MSHO_59970).
  Long-chain acyl-CoA => Long-chain alcohol. Long-chain acyl-CoA + 2 NADPH + 2 H+ <=> Long-chain alcohol + 2 NADP+ + CoA (R10104, EC 1.2.1.84). Catalysed by alcohol-forming fatty acyl-CoA reductase: acrA1 (MSHO_29880).
